Chorismate biosynthesis in Legionella quinlivanii

Class: Metabolic intermediate biosynthesis. Proteins placed by automatic annotation (unreviewed entries).

Sub-pathway: chorismate from D-erythrose 4-phosphate and phosphoenolpyruvate
Step 2 of 7: 3-dehydroquinate synthase (EC 4.2.3.4). Genes: aroB (Lqui_1202, A0A0W0Y0Z4)
  7-phospho-2-dehydro-3-deoxy-D-arabino-heptonate = 3-dehydroquinate + phosphate [RHEA:21968]
Step 3 of 7: 3-dehydroquinate dehydratase (EC 4.2.1.10). Genes: aroQ (Lqui_2336, A0A0W0XSP6)
  3-dehydroquinate = 3-dehydroshikimate + H2O [RHEA:21096]
Step 4 of 7: shikimate dehydrogenase (NADP(+)) (EC 1.1.1.25). Genes: aroE (Lqui_0666, A0A0W0Y5F5)
  shikimate + NADP(+) = 3-dehydroshikimate + NADPH + H(+) [RHEA:17737]
Step 5 of 7: shikimate kinase (EC 2.7.1.71). Genes: aroK (Lqui_2500, A0A0W0XPY3), aroK (Lqui_1781, A0A0W0Y0F7), aroK (Lqui_1203, A0A0W0Y0R9)
  shikimate + ATP = 3-phosphoshikimate + ADP + H(+) [RHEA:13121]
Step 6 of 7: 3-phosphoshikimate 1-carboxyvinyltransferase (EC 2.5.1.19). Genes: aroA (Lqui_1379, A0A0W0Y086)
  3-phosphoshikimate + phosphoenolpyruvate = 5-O-(1-carboxyvinyl)-3-phosphoshikimate + phosphate [RHEA:21256]
Step 7 of 7: chorismate synthase (EC 4.2.3.5). Genes: aroC (Lqui_2866, A0A0W0XLP0)
  5-O-(1-carboxyvinyl)-3-phosphoshikimate = chorismate + phosphate [RHEA:21020]
